# Glycine, serine and threonine metabolism - Geothrix oryzae
KEGG pathway gex00260
Organism: Geothrix oryzae (Prokaryotes > Bacteria > Acidobacteriota > Geothrix)
Derived from the reference map by orthology, which does not show that the pathway is active here.
Only part of this genome's gene assignments is listed here.
Class: Metabolism > Amino acid metabolism

Threonine biosynthesis, aspartate => homoserine => threonine (module M00018, complete in this genome):
(1) L-Aspartate => 4-Phospho-L-aspartate. ATP + L-Aspartate <=> ADP + 4-Phospho-L-aspartate (R00480, EC 2.7.2.4). Catalysed by aspartate kinase: lysC_1 (GETHOR_00310), lysC_2 (GETHOR_24630); bifunctional aspartokinase / homoserine dehydrogenase 1: GETHOR_02750.
(2) 4-Phospho-L-aspartate => L-Aspartate 4-semialdehyde. L-Aspartate 4-semialdehyde + Orthophosphate + NADP+ <=> 4-Phospho-L-aspartate + NADPH + H+ (R02291, EC 1.2.1.11). Catalysed by aspartate-semialdehyde dehydrogenase: GETHOR_00300.
(3) L-Aspartate 4-semialdehyde <=> L-Homoserine. L-Homoserine + NAD+ <=> L-Aspartate 4-semialdehyde + NADH + H+ (R01773, EC 1.1.1.3). Catalysed by bifunctional aspartokinase / homoserine dehydrogenase 1: GETHOR_02750. Alternatively: L-Homoserine + NADP+ <=> L-Aspartate 4-semialdehyde + NADPH + H+ (R01775, EC 1.1.1.3). Catalysed by bifunctional aspartokinase / homoserine dehydrogenase 1: GETHOR_02750.
(4) L-Homoserine => O-Phospho-L-homoserine. ATP + L-Homoserine <=> ADP + O-Phospho-L-homoserine (R01771, EC 2.7.1.39). Catalysed by homoserine kinase: thrB (GETHOR_02760).
(5) O-Phospho-L-homoserine => L-Threonine. O-Phospho-L-homoserine + H2O <=> L-Threonine + Orthophosphate (R01466, EC 4.2.3.1). Catalysed by threonine synthase: thrC (GETHOR_02770).

Glycine cleavage system (module M00621, complete in this genome):
(1) Glycine + Lipoylprotein <=> [Protein]-S8-aminomethyldihydrolipoyllysine + CO2 (R03425, EC 1.4.4.2). Catalysed by glycine cleavage system P protein (glycine dehydrogenase) subunit 1: gcvPA (GETHOR_01040); glycine cleavage system P protein (glycine dehydrogenase) subunit 2: gcvPB (GETHOR_01050).
(2) [Protein]-S8-aminomethyldihydrolipoyllysine + Tetrahydrofolate <=> Dihydrolipoylprotein + 5,10-Methylenetetrahydrofolate + Ammonia (R04125, EC 2.1.2.10). Catalysed by glycine cleavage system T protein (aminomethyltransferase): GETHOR_15180.
(3) Dihydrolipoylprotein => Lipoylprotein. Dihydrolipoylprotein + NAD+ <=> Lipoylprotein + NADH + H+ (R03815, EC 1.8.1.4). Catalysed by dihydrolipoyl dehydrogenase: GETHOR_27030.
(4) From the substrate of step 2: Glycine + Tetrahydrofolate => Ammonia + 5,10-Methylenetetrahydrofolate. Glycine + Tetrahydrofolate + NAD+ <=> 5,10-Methylenetetrahydrofolate + Ammonia + CO2 + NADH + H+ (R01221, EC 1.4.1.27). Catalysed by glycine cleavage system P protein (glycine dehydrogenase) subunit 1: gcvPA; glycine cleavage system P protein (glycine dehydrogenase) subunit 2: gcvPB; dihydrolipoyl dehydrogenase: GETHOR_27030; glycine cleavage system T protein (aminomethyltransferase): GETHOR_15180; glycine cleavage system H protein: gcvH (GETHOR_15170).

Cysteine biosynthesis, homocysteine + serine => cysteine (module M00338, complete in this genome):
(1) L-Serine + L-Homocysteine => L-Cystathionine. L-Serine + L-Homocysteine <=> L-Cystathionine + H2O (R01290, EC 4.2.1.22). Catalysed by cystathionine beta-synthase: GETHOR_24490.
(2) L-Cystathionine <=> L-Cysteine. L-Cystathionine + H2O <=> L-Cysteine + Ammonia + 2-Oxobutanoate (R01001, EC 4.4.1.1). Catalysed by cystathionine gamma-lyase: GETHOR_01930, mdeA (GETHOR_29190).

Serine biosynthesis, glycerate-3P => serine (module M00020, partly present):
(1) 3-Phospho-D-glycerate <=> 3-Phosphonooxypyruvate. 3-Phospho-D-glycerate + NAD+ <=> 3-Phosphonooxypyruvate + NADH + H+ (R01513, EC 1.1.1.95). Catalysed by D-3-phosphoglycerate dehydrogenase / 2-oxoglutarate reductase: serA (GETHOR_27080).
(2) 3-Phosphonooxypyruvate <=> O-Phospho-L-serine. O-Phospho-L-serine + 2-Oxoglutarate <=> 3-Phosphonooxypyruvate + L-Glutamate (R04173, EC 2.6.1.52). Catalysed by phosphoserine aminotransferase: serC (GETHOR_05160).
(3) O-Phospho-L-serine => L-Serine. Reaction R00582.

Further reactions:
* Glycine <=> L-Serine. 5,10-Methylenetetrahydrofolate + Glycine + H2O <=> Tetrahydrofolate + L-Serine (R00945, EC 2.1.2.1). Catalysed by glycine hydroxymethyltransferase: glyA (GETHOR_00070).
* L-Serine => Pyruvate. L-Serine <=> Pyruvate + Ammonia (R00220, EC 4.3.1.17). Catalysed by L-serine dehydratase: sdaA (GETHOR_10870).
* L-Threonine <=> Glycine. L-Threonine <=> Glycine + Acetaldehyde (R00751, EC 4.1.2.48). Catalysed by threonine aldolase: ltaA (GETHOR_18500).
* Glycine <=> L-2-Amino-3-oxobutanoic acid. Acetyl-CoA + Glycine <=> CoA + L-2-Amino-3-oxobutanoic acid (R00371, EC 2.3.1.29). Catalysed by glycine C-acetyltransferase: kbl (GETHOR_14160).
* Glycine <=> L-Allothreonine. L-Allothreonine <=> Glycine + Acetaldehyde (R06171, EC 4.1.2.48). Catalysed by threonine aldolase: ltaA.
* L-Threonine => L-2-Amino-3-oxobutanoic acid. L-Threonine + NAD+ <=> L-2-Amino-3-oxobutanoic acid + NADH + H+ (R01465, EC 1.1.1.103). Catalysed by threonine 3-dehydrogenase: tdh (GETHOR_14200).
* L-Serine => L-Cysteine. L-Serine + Hydrogen sulfide <=> L-Cysteine + H2O (R00891, EC 4.2.1.22). Catalysed by cystathionine beta-synthase: GETHOR_24490.
* L-Serine => Phosphatidylserine. CDP-diacylglycerol + L-Serine <=> CMP + Phosphatidylserine (R01800, EC 2.7.8.8). Catalysed by CDP-diacylglycerol---serine O-phosphatidyltransferase: pssA-1 (GETHOR_28000).
* L-Serine => L-Tryptophan. L-Serine + Indoleglycerol phosphate <=> L-Tryptophan + D-Glyceraldehyde 3-phosphate + H2O (R02722, EC 4.2.1.20). Catalysed by tryptophan synthase alpha chain: trpA (GETHOR_14810); tryptophan synthase beta chain: trpB (GETHOR_14820).
* D-Glycerate <=> Hydroxypyruvate. D-Glycerate + NAD+ <=> Hydroxypyruvate + NADH + H+ (R01388, EC 1.1.1.81). Catalysed by hydroxypyruvate reductase: GETHOR_05170.
* D-Glycerate <=> Hydroxypyruvate. D-Glycerate + NADP+ <=> Hydroxypyruvate + NADPH + H+ (R01392, EC 1.1.1.81). Catalysed by hydroxypyruvate reductase: GETHOR_05170.
* D-Glycerate => 2-Phospho-D-glycerate. D-Glycerate + ATP <=> 2-Phospho-D-glycerate + ADP (R08572, EC 2.7.1.165). Catalysed by glycerate 2-kinase: GETHOR_21000.
* 2-Phospho-D-glycerate <=> 3-Phospho-D-glycerate (R01518, EC 5.4.2.12). Catalysed by 2,3-bisphosphoglycerate-independent phosphoglycerate mutase: gpmI (GETHOR_22340).

Modules complete in this genome:
* Cysteine biosynthesis, homocysteine + serine => cysteine (M00338)
* Threonine biosynthesis, aspartate => homoserine => threonine (M00018)
* Glycine cleavage system (M00621)
